EMBL GEMs Sebaldella termitidis ATCC 33386, a genome-scale metabolic model of Sebaldella termitidis ATCC 33386: subsystems with one or two reactions
The model file names no subsystems; reactions are grouped by the subsystem or pathway that their identifiers have in BiGG, VMH, KEGG or MetaCyc, so a group may be only a fragment of its pathway.

Ubiquinone and other terpenoid-quinone biosynthesis
- 2-Oxoglutarate + H+ + Isochorismate => 2-Succinyl-6-hydroxy-2,4-cyclohexadiene-1-carboxylate + CO2 + Pyruvate in the cytosol. 2 succinyl 6 hydroxy 2 4 cyclohexadiene 1 carboxylate synthase (EC 2.2.1.9, 2.5.1.64, 4.1.1.71), no gene assigned.

Tyrosine metabolism
- 5-Carboxymethyl-2-hydroxymuconate => 5-Carboxy-2-oxohept-3-enedioate in the cytosol. 5 carboxymethyl 2 hydroxymuconate delta isomerase (EC 5.3.3.10), no gene assigned.
- 2-Hydroxyhepta-2-4-dienedioate <=> 2-Oxohept-3-ene-1,7-dioate in the cytosol. 2-hydroxyhepta-2,4-diene-1,7-dioate isomerase, encoded by WP_012861527.1.

Vitamins & Cofactor Biosynthesis
- Acyl carrier protein + H2O => Apoprotein + H+ + Pantetheine 4'-phosphate in the cytosol. [acyl-carrier-protein] phosphodiesterase (EC 3.1.4.14), encoded by WP_012863000.1.

Alternate Carbon, Butanediol Metabolism
- CoA + NAD+ + R Acetoin => Acetaldehyde + Acetyl-CoA + H+ + NADH in the cytosol. Acetoin dehydrogenase, encoded by WP_012859514.1 and WP_012859515.1 and WP_012859516.1 and WP_012859517.1.

Nucleotide Metabolism
- AMP + Inorganic triphosphate <=> ADP + Diphosphate in the cytosol. Adenylate kinase (Inorganic triphosphate) (EC 2.7.4.3), encoded by WP_012863381.1.
- ATP + Ammonium + UTP => ADP + CTP + 2 H+ + Phosphate in the cytosol. CTP synthase  NH3 (EC 6.3.4.2), encoded by WP_012861484.1.

Nucleotides
- DAMP + DATP <=> 2 DADP in the cytosol. Adenylate kinase (d form), encoded by WP_012863381.1.

IMP Biosynthesis
- 5-amino-1-(5-phospho-D-ribosyl)imidazole + CO2 <=> 5-amino-1-(5-phospho-D-ribosyl)imidazole-4-carboxylate + H+ in the cytosol. Phosphoribosylaminoimidazole carboxylase (EC 4.1.1.21), encoded by WP_012861555.1.

TCA cycle
- NAD+ + Dihydrolipoamide => H+ + NADH + Lipoamide in the cytosol. Pyruvate dehydrogenase (dihydrolipoamide dehydrogenase) reversible (EC 1.8.1.4), encoded by WP_012859514.1.
- 2-Oxoglutarate + H+ + Lipoamide <=> CO2 + S Succinyldihydrolipoamide in the cytosol. Oxoglutarate dehydrogenase (lipoamide) (EC 1.2.4.2), no gene assigned.

1 2 Propanediol Catabolism
- H+ + NADH + Propanal <=> NAD+ + 1-Propanol in the cytosol. Alcohol dehydrogenase Propanal (EC 1.1.1.202), no gene assigned.
- CoA + NAD+ + Propanal <=> H+ + NADH + Propanoyl-CoA in the cytosol. Methylmalonate-semialdehyde dehydrogenase (propanol) (EC 1.2.1.87), encoded by WP_012860501.1 or WP_012863423.1.

Starch metabolism
- 199 H2O + Amylose (n=300 repeat units, alpha-1,4-glc) => 100 D-Glucose + 100 Maltose in the extracellular space. Amylose hydrolysis by alpha-1,4-amylase, encoded by WP_012862474.1.

ATP-driven transport
- ATP [cytosol] + H2O [cytosol] + L-Arginine [extracellular space] => ADP [cytosol] + L-Arginine [cytosol] + H+ [cytosol] + Phosphate [cytosol]. L-arginine transport via ABC system (EC 3.6.3.21), encoded by WP_012861899.1 and WP_012861900.1 and WP_012861901.1.
- ATP [cytosol] + H2O [cytosol] + L-Threonine [extracellular space] => ADP [cytosol] + H+ [cytosol] + Phosphate [cytosol] + L-Threonine [cytosol]. L-threonine transport via ABC system, encoded by WP_012861875.1 and WP_012861877.1 and WP_012861878.1 and WP_012861879.1 and WP_041310796.1.

Glycine, serine and threonine metabolism
- Betaine aldehyde + H2O + NAD+ => Glycine betaine + 2 H+ + NADH in the cytosol. Betaine-aldehyde dehydrogenase (EC 1.2.1.8), no gene assigned.

Other Amino Acid Metabolism
- Choline + NAD+ => Betaine aldehyde + H+ + NADH in the cytosol. Choline dehydrogenase (EC 1.1.1.1), encoded by WP_012862648.1.

Alternate Carbon and Nitrogen source, Amines and Polyamines Metabolism
- H2O + Choline sulfate => Choline + H+ + Sulfate in the cytosol. CHOLINE-SULFATASE-RXN (EC 3.1.6.6), encoded by WP_012861548.1.

Folate biosynthesis
- Dihydroneopterin => Glycolaldehyde + 2 Amino 4 hydroxy 6 hydroxymethyl 7 8 dihydropteridine in the cytosol. Dihydroneopterin aldolase, encoded by WP_012861331.1.
- 4-Aminobenzoate + 2 Amino 4 hydroxy 6 hydroxymethyl 7 8 dihydropteridine => Dihydropteroate + H2O in the cytosol. Dihydropteroate synthase, encoded by WP_012861333.1.

Pyrimidine catabolism
- 5,6-dihydrouracil + H2O => H+ + N-Carbamoyl-beta-alanine in the cytosol. Dihydropyrimidinase (5,6-dihydrouracil) (EC 3.5.2.2), no gene assigned.
- 2 H+ + H2O + N-Carbamoyl-beta-alanine => Beta-Alanine + CO2 + Ammonium in the cytosol. B-ureidopropionase (EC 3.5.1.6), encoded by WP_081439621.1.

Valine, leucine and isoleucine degradation
- H2O + 2-Methylprop-2-enoyl-CoA => (S)-3-Hydroxyisobutyryl-CoA in the cytosol. 3-hydroxyacyl-CoA dehydratase (3-hydroxyisobutyryl-CoA) (mitochondria) (EC 4.2.1.17), no gene assigned.

Fatty Acid Degradation
- ATP + CoA + Tetradecanoate (n-C14:0) => AMP + Diphosphate + Tetradecanoyl-CoA (n-C14:0CoA) in the cytosol. Fatty acid  CoA ligase  tetradecanoate, encoded by WP_012861403.1.

Fatty acid activation
- ATP + CoA + Hexadecanoate (n-C16:0) => AMP + Palmitoyl-CoA (n-C16:0CoA) + Diphosphate in the cytosol. Fatty acid  CoA ligase  hexadecanoate (EC 6.2.1.3), encoded by WP_012861403.1.
- ATP + CoA + Hexadecenoate (n-C16:1) => AMP + Hexadecenoyl-CoA (n-C16:1CoA) + Diphosphate in the cytosol. Fatty acid  CoA ligase  hexadecenoate, encoded by WP_012861403.1.

Wood Ljungadhl Pathway
- CO2 + H+ + Ferredoxin (reduced form 4:2) => Formate + Ferredoxin (oxidized form 4:2) in the cytosol. Formate Dehydrogenase(Ferredoxin dependent), encoded by WP_012863520.1.

Glyoxylate Metabolism
- ATP + (R)-Glycerate => 3-Phospho-D-glycerate + ADP + H+ in the cytosol. Glycerate kinase (EC 2.7.1.31), encoded by WP_012863018.1.

Glycogen Metabolism
- 1124 H2O + Glycogen (n=1500 repeat units) (glc alpha 1,4/6 glc) => 750 D-Glucose + 375 Maltose in the extracellular space. Glycogen hydrolysis by samylases, encoded by WP_012862474.1.

Glyoxylate and dicarboxylate metabolism
- Glycolate + O2 => Glyoxylate + Hydrogen peroxide in the cytosol. Glycolate oxidase (EC 1.1.3.15), encoded by WP_012862732.1.
- Glyoxylate + L-Serine <=> Glycine + Hydroxypyruvate in the cytosol. Serine-glyoxilate aminotransferase (EC 2.6.1.45), no gene assigned.

Lipids
- NAD+ + 3-Hydroxy-2-methylpropanoate => H+ + NADH + S Methylmalonate semialdehyde in the cytosol. 3 hydroxyacyl CoA dehydrogenase, no gene assigned.
- Acetyl-CoA + 17 H+ + 6 Malonyl-CoA + 12 NADPH => 6 CO2 + 7 CoA + 5 H2O + 12 NADP+ + Tetradecanoate (n-C14:0) in the cytosol. B-ketoacyl synthetase (n-C14:0) (EC 2.3.1.41), encoded by WP_012861908.1 and WP_012861913.1.

Nitrite metabolism
- 2 H+ + NADH + Hydroxylamine => H2O + NAD+ + Ammonium in the cytosol. Hydroxylamine reductase (EC 1.7.99.1), encoded by WP_012863356.1.
- Nitrate + Reduced thioredoxin => H2O + Nitrite + Oxidized thioredoxin in the cytosol. NTRARz, encoded by WP_012860566.1.

Citrate cycle (TCA cycle)
- Isocitrate + NAD+ <=> 2-Oxoglutarate + CO2 + NADH in the cytosol. Isocitrate dehydrogenase (NAD) (EC 1.1.1.41), encoded by WP_012861602.1.

Fatty acid elongation
- Acetyl-CoA + 20 H+ + 7 Malonyl-CoA + 14 NADPH => 7 CO2 + 8 CoA + 6 H2O + Hexadecanoate (n-C16:0) + 14 NADP+ in the cytosol. B-ketoacyl synthetase (palmitate, n-C16:0) (EC 2.3.1.85), encoded by WP_012861908.1 and WP_012861913.1.

Inositol Metabolism
- CoA + Malonate semialdehyde + NAD+ => Acetyl-CoA + CO2 + NADH in the cytosol. Methylmalonate-semialdehyde dehydrogenase (malonic semialdehyde) (EC 1.2.1.27), encoded by WP_012863423.1.

Propanoate metabolism
- CoA + NAD+ + (S)-Methylmalonate semialdehyde => CO2 + NADH + Propanoyl-CoA in the cytosol. (S)-Methylmalonate semialdehyde:NAD+ oxidoreductase (CoA-propanoylating) (EC 1.2.1.27), encoded by WP_012863423.1.

Nicotinate and nicotinamide metabolism
- H+ + Nicotinate + 5-Phospho-alpha-D-ribose 1-diphosphate => Nicotinate D-ribonucleotide + Diphosphate in the cytosol. NAPRTase (EC 2.4.2.11), encoded by WP_081439597.1.

Biomass and maintenance functions
- ATP + H2O => ADP + H+ + Phosphate in the cytosol. Nucleoside-triphosphatase (ATP) (EC 3.6.4.9), encoded by WP_012859780.1 or WP_012860233.1 or WP_012862062.1.
- ATP + H2O => ADP + H+ + Phosphate in the cytosol. ATP maintenance requirement (EC 3.6.1.15, 3.6.1.3, 3.6.1.5), spontaneous (no gene).

Nitrate Reduction Pathway
- 5 H+ + Nitrite + 2 Ferredoxin (reduced form 4:2) => H2O + 2 Ferredoxin (oxidized form 4:2) + Hydroxylamine in the cytosol. Nitrite Reductase (hydroxylamine forming), encoded by WP_012860026.1 and WP_012860027.1 and WP_012860028.1.

Photorespiration/Glyoxylate Degredation
- H+ + Oxalate => CO2 + Formate in the cytosol. Oxalate decarboxylase (EC 4.1.1.2), encoded by WP_012861610.1.

Respiration
- ATP + Diphosphate => ADP + Inorganic triphosphate in the cytosol. Polyphosphate kinase, encoded by WP_012860569.1 or WP_012861378.1.
- ATP + Phosphate => ADP + Diphosphate in the cytosol. Polyphosphate kinase, encoded by WP_012861378.1.

Raffinose Metabolism
- H2O + Raffinose => D-Fructose + Melibiose in the cytosol. Raffinose hydrolyzing enzyme (EC 3.2.1.26), encoded by WP_012860480.1 or WP_012863074.1.

Alternate Carbon source
- H2O + Raffinose => D-Fructose + Melibiose in the periplasm. Raffinose hydrolase (EC 3.2.1.26), encoded by WP_012860480.1.

Pentose and glucuronate interconversions
- ATP + D-Ribulose => ADP + H+ + D-Ribulose 5-phosphate in the cytosol. RBK Dr (EC 2.7.1.16, 2.7.1.47), no gene assigned.

PEP-dependent transporter
- Phosphoenolpyruvate [cytosol] + D-Sorbitol [extracellular space] => Pyruvate [cytosol] + D-Sorbitol 6-phosphate [cytosol]. D-sorbitol transport via PEP:Pyr PTS, encoded by WP_012860528.1 and WP_012860529.1 and WP_012861485.1 and WP_012863288.1 and WP_012863506.1.

Secondary transporters
- H+ [extracellular space] + D-Sorbitol [extracellular space] => H+ [cytosol] + D-Sorbitol [cytosol]. D sorbitol transport in via proton symport, encoded by WP_012862150.1.

Alanine, aspartate and glutamate metabolism
- Pyruvate + L-Serine <=> L-Alanine + Hydroxypyruvate in the cytosol. Serine-pyruvate aminotransferase (EC 2.6.1.51), encoded by WP_012859869.1.

SUC transport
- ATP [cytosol] + H2O [cytosol] + Sucrose [extracellular space] => ADP [cytosol] + H+ [cytosol] + Phosphate [cytosol] + Sucrose [cytosol]. Sucrose transport in via ABC transport, no gene assigned.

Lipopolysaccharide biosynthesis
- DTDP-L-rhamnose + NADP+ <=> DTDP-4-dehydro-6-deoxy-L-mannose + H+ + NADPH in the cytosol. DTDP-4-dehydrorhamnose reductase (EC 1.1.1.133), encoded by WP_012861849.1.

Cofactor and Prosthetic Group Metabolism
- Hydrogen peroxide + Reduced thioredoxin => 2 H2O + Oxidized thioredoxin in the cytosol. Hydrogen peroxide reductase (thioredoxin) (EC 1.11.1.16), encoded by WP_012861041.1 and WP_012861226.1.

Thiamine metabolism
- H2O + Thiamin => 4-Amino-5-hydroxymethyl-2-methylpyrimidine + 4-Methyl-5-(2-hydroxyethyl)-thiazole + H+ in the cytosol. Thiaminase (EC 3.5.99.2), encoded by WP_012860620.1.

Tryptophan metabolism
- 2-Oxoglutarate + L-Tryptophan <=> L-Glutamate + Indolepyruvate in the cytosol. Tryptophan transaminase (EC 2.6.1.27), encoded by WP_012859600.1 or WP_012862799.1.

Sulfur metabolism
- 2 Reduced glutathione + Thiosulfate <=> Oxidized glutathione + Hydrogen sulfide + Sulfite in the cytosol. Thiosulfate Reductase (EC 2.8.1.3), no gene assigned.